A KEGG organism pathway
Organism: Xanthomonas cerealis (Prokaryotes > Bacteria > other Gammaproteobacteria > Xanthomonas)
The steps and any description are KEGG's general ones. This genome's genes are matched to them by orthology.
Only part of this genome's gene assignments is listed here.

## Reactions
trans-3-Chloro-2-propene-1-ol => trans-3-Chloroallyl aldehyde. trans-3-Chloro-2-propene-1-ol + NAD+ <=> trans-3-Chloroallyl aldehyde + NADH + H+ (R05233, EC 1.1.1.1). Catalysed by alcohol dehydrogenase, propanol-preferring: adhP (KHA79_00150).
cis-3-Chloro-2-propene-1-ol => cis-3-Chloroallyl aldehyde. cis-3-Chloro-2-propene-1-ol + NAD+ <=> cis-3-Chloroallyl aldehyde + NADH + H+ (R05234, EC 1.1.1.1). Catalysed by alcohol dehydrogenase, propanol-preferring: adhP.

The pathway described above: Chloroalkane and chloroalkene degradation - Xanthomonas cerealis
KEGG pathway xcs00625
Class: Metabolism > Xenobiotics biodegradation and metabolism
